Organism: Thioalkalivibrio denitrificans. Proteins placed by automatic annotation (unreviewed entries).

Member: cytochrome-c oxidase (EC 7.1.1.9). Genes: B1C78_16790 (A0A1V3N7F7), B1C78_13395 (A0A1V3NCX6), B1C78_12490 (A0A1V3NE64)
  4 Fe(II)-[cytochrome c] + O2 + 8 H(+)(in) = 4 Fe(III)-[cytochrome c] + 2 H2O + 4 H(+)(out) [RHEA:11436]
Other members. Genes: B1C78_13380 (A0A1V3NDE8), B1C78_12475 (A0A1V3NDR1)

Pathway: oxidative phosphorylation (energy metabolism) in Thioalkalivibrio denitrificans.
